Type II secretion/Type IV pili in Silvanigrella aquatica MWH-Nonnen-W8red

Genome GCF_001907975.1 (Bdellovibrionota); 9 of 27 orthologous groups present.

- GspC, Type II secretion system/type IV pili GspC/PulC/PilP protein, contains PDZ domain (COG3031): AXG55_RS04890 (WP_148697010.1, 320 aa), AXG55_RS04895 (WP_233231391.1, 309 aa)
- GspD, Type II/type III secretion systems/type IV pilus secretin GspD/PulD/PilQ/YscC/InvG/EscC/HrcC,GspD/ SctC family (COG1450): AXG55_RS04885 (WP_148697009.1, 811 aa)
- GspE, Type II secretion system/type IV pilus assembly ATPase GspE/PulE/PilB (COG2804): AXG55_RS04880 (WP_233231390.1, 607 aa), AXG55_RS05585 (WP_148697143.1, 487 aa)
- GspF, Type II secretion system/type IV pilus membrane platform protein GspF/PulF/PilC (COG1459): AXG55_RS04875 (WP_148697007.1, 409 aa)
- GspL, Type II secretion system/type IV pilus alignment protein GspL/PulL/PilM (COG4972): AXG55_RS03305 (WP_148696712.1, 573 aa)
- GspO, Type II secretion system/type IV prepilin peptidase GspO/PulO/PilD (COG1989): AXG55_RS01050 (WP_148696304.1, 287 aa)
- GspO, Type II secretion system/type IV prepilin peptidase GspO/PulO/PilD (COG2165): AXG55_RS04855 (WP_233231389.1, 250 aa), AXG55_RS04860 (WP_148697004.1, 224 aa), AXG55_RS04865 (WP_148697005.1, 265 aa), AXG55_RS04870 (WP_148697006.1, 152 aa)
- PilF, Type IV pilus assembly pilotin PilF, contains TPR repeats (COG3063): AXG55_RS12400 (WP_148698425.1, 402 aa)
- PilJ, PilJ domain of type IV pilus chemoreceptor PilJ (COG6004): AXG55_RS05095 (WP_148697050.1, 496 aa)
Not found in this genome: EpsS (COG6003), FimT (COG4970), GspM (COG3166), GspN (COG6001), GspS (COG6002), ComE (COG4796), PulJ (COG4795), PilO (COG3167), FimV (COG3170), PilA (COG4969), PilE (COG4968), PilT (COG2805), PilV (COG4967), PilW (COG4966), PilX (COG4726), PilY1 (COG3419), PilX2 (COG6006), PilY2 (COG6005)
